EMBL GEMs Streptacidiphilus rugosus AM 16, a genome-scale metabolic model of Streptacidiphilus rugosus AM 16: subsystems with one or two reactions
The model file names no subsystems; reactions are grouped by the subsystem or pathway that their identifiers have in BiGG, VMH, KEGG or MetaCyc, so a group may be only a fragment of its pathway.

Benzoate degradation
- CoA + 3-Oxoadipyl-CoA → Acetyl-CoA + Succinyl-CoA in the cytosol. 3-oxoadipyl-CoA thiolase (EC 2.3.1.174), encoded by WP_037601299.1 or WP_037605020.1 or WP_084714610.1.

Urea cycle and metabolism of amino groups
- 4-Aminobutanal + H2O + NADP+ → 4-Aminobutanoate + 2 H+ + NADPH in the cytosol. 4-Aminobutyraldehyde:NAD+ oxidoreductase (EC 1.2.1.3), encoded by WP_037603667.1.

Aminosugars metabolism
- N-Acetyl-D-glucosamine 6-phosphate ⇌ N-Acetyl-D-glucosamine 1-phosphate in the cytosol. Phosphoacetylglucosamine mutase (EC 5.4.2.3), encoded by WP_037605672.1.

Carbohydrate Metabolism
- (S)-2-Acetolactate + H+ → CO2 + R Acetoin in the cytosol. Acetolactate decarboxylase (EC 4.1.1.5), no gene assigned.

Nucleotide Metabolism
- AMP + Inorganic triphosphate ⇌ ADP + Diphosphate in the cytosol. Adenylate kinase (Inorganic triphosphate) (EC 2.7.4.3), encoded by WP_037605686.1.
- ATP + Ammonium + UTP → ADP + CTP + 2 H+ + Phosphate in the cytosol. CTP synthase  NH3 (EC 6.3.4.2), encoded by WP_037604931.1 or WP_037610478.1.

Nucleotides
- DAMP + DATP ⇌ 2 DADP in the cytosol. Adenylate kinase (d form), encoded by WP_037605686.1.
- ATP + H+ + Sulfate → Adenosine 5'-phosphosulfate + Diphosphate in the cytosol. Sulfate adenylyltransferase (EC 2.7.7.4), encoded by WP_037604682.1 and WP_037604683.1.

Purine synthesis
- Adenosine + GTP → AMP + GDP + H+ in the cytosol. Adenosine kinase, encoded by WP_037604853.1.
- Adenosine + DGTP → AMP + DGDP + H+ in the cytosol. Adenosine kinase, encoded by WP_037604853.1.

Transport of unknown mechanism
- Acetamide [extracellular space] ⇌ Acetamide [cytosol]. Acetamide transport, extracellular, no gene assigned.

Thiamine metabolism
- 5-amino-1-(5-phospho-D-ribosyl)imidazole + 2 H+ → 4-Amino-5-hydroxymethyl-2-methylpyrimidine + Glycolaldehyde + Phosphate in the cytosol. 4 amino 5 hydroxymethyl 2 methylpyrimidine synthetase, encoded by WP_037601632.1.
- H2O + Thiamin → 4-Amino-5-hydroxymethyl-2-methylpyrimidine + 4-Methyl-5-(2-hydroxyethyl)-thiazole + H+ in the cytosol. Thiaminase (EC 3.5.99.2), encoded by WP_037606390.1.

Coenzymes and prosthetic groups
- 5-amino-1-(5-phospho-D-ribosyl)imidazole + H2O → 4-Amino-5-hydroxymethyl-2-methylpyrimidine + Glycolaldehyde + 0.5 O2 + Phosphate in the cytosol. 4 amino 5 hydroxymethyl 2 methylpyrimidine synthetase, encoded by WP_037602733.1.
- Dethiobiotin + 2 Sulfur → Biotin + H+ + Hydrogen sulfide in the cytosol. Biotin synthase (EC 2.8.1.6), encoded by WP_084713569.1.

IMP Biosynthesis
- 5-amino-1-(5-phospho-D-ribosyl)imidazole + CO2 ⇌ 5-amino-1-(5-phospho-D-ribosyl)imidazole-4-carboxylate + H+ in the cytosol. Phosphoribosylaminoimidazole carboxylase (EC 4.1.1.21), encoded by (WP_037605453.1 and WP_084713904.1) or (WP_037605507.1 and WP_084713904.1).

Glycerolipid metabolism
- D-Glyceraldehyde + H+ + NADPH → Glycerol + NADP+ in the cytosol. Alcohol dehydrogenase  glycerol  NADP (EC 1.1.1.72), encoded by WP_037604499.1 or WP_037608068.1.
- D-Glyceraldehyde + H2O + NAD+ → (R)-Glycerate + 2 H+ + NADH in the cytosol. D-Glyceraldehyde dehydrogenase (EC 1.2.1.3), encoded by WP_037603667.1 or WP_037605562.1.

Ubiquinone Biosynthesis
- 2-Demethylmenaquinone 8 + S-Adenosyl-L-methionine + H+ → S-Adenosyl-L-homocysteine + Menaquinol 8 in the cytosol. S-adenosylmethione:2-demthylmenaquinone methyltransferase (menaquinone 8), encoded by WP_037605884.1.

Alternate Carbon and Nitrogen source, Amines and Polyamines Metabolism
- Betaine aldehyde + H2O + NADP+ → Glycine betaine + 2 H+ + NADPH in the cytosol. Betaine-aldehyde dehydrogenase (EC 1.2.1.8), encoded by WP_037602212.1.
- H2O + Choline sulfate → Choline + H+ + Sulfate in the cytosol. CHOLINE-SULFATASE-RXN (EC 3.1.6.6), encoded by WP_037604468.1.

Starch and sucrose metabolism
- H2O + Cellobiose → 2 D-Glucose in the cytosol. Beta-glucosidase (EC 3.2.1.74), encoded by WP_037605123.1 or WP_084713278.1.
- H2O + Maltose → 2 D-Glucose in the cytosol. Alpha glucosidase (EC 3.2.1.20), encoded by WP_037604614.1.

Secondary transporters
- 2-Dehydro-3-deoxy-D-gluconate [extracellular space] + H+ [extracellular space] ⇌ 2-Dehydro-3-deoxy-D-gluconate [cytosol] + H+ [cytosol]. 2-dehydro-3-deoxy-D-gluconate transport via proton symport, reversible, no gene assigned.
- H+ [extracellular space] + D-Sorbitol [extracellular space] → H+ [cytosol] + D-Sorbitol [cytosol]. D sorbitol transport in via proton symport, no gene assigned.

Folate biosynthesis
- Dihydroneopterin → Glycolaldehyde + 2 Amino 4 hydroxy 6 hydroxymethyl 7 8 dihydropteridine in the cytosol. Dihydroneopterin aldolase, encoded by WP_084713203.1.

UTP/CTP de novo Synthesis
- (S)-Dihydroorotate + Menaquinone 6 ⇌ Orotate + Menaquinol 6 in the cytosol. DHORD3 (EC 1.3.3.1), encoded by WP_037606430.1.

Phenylacetyl-CoA pathway
- CoA + 2 H2O + 1,2-Dihydroxy-1,2-dihydrophenylacetyl-CoA → (3S)-3-Hydroxyadipyl-CoA + Acetyl-CoA + H+ + H2 in the cytosol. 1,2-Dihydroxy-1,2-dihydrophenylacetyl-CoA Hydratase/Isomerase/Ketothiolase complex, encoded by WP_037608588.1 and WP_037610879.1 and WP_084714610.1.

Cellulose Metabolism
- 124 H2O + Celluose (n=500 repeating units, beta-1,4 glc) → 125 Cellulose (n=4 repeating units) in the extracellular space. Endoglucanase (beta-1,4 glc) (extracellular), encoded by WP_037603496.1.

Methane metabolism
- Formate + NAD+ → CO2 + NADH in the cytosol. Formate dehydrogenase (EC 1.2.1.2), encoded by WP_037605535.1 and WP_037607788.1.

Respiratory chain
- NADP+ + Reduced ferredoxin ⇌ H+ + NADPH + Oxidized ferredoxin in the cytosol. FRDO (EC 1.18.1.2), encoded by WP_037605870.1 and WP_084714046.1.

One carbon pool by folate
- 5,6,7,8-Tetrahydrofolate + S Aminomethyldihydrolipoylprotein → 5,10-Methylenetetrahydrofolate + Ammonium + Dihydrolipolprotein in the cytosol. Glycine cleavage complex (EC 2.1.2.10), encoded by WP_037607680.1 or (WP_037607680.1 and WP_037607682.1).

Glyoxylate Metabolism
- 2 Glyoxylate + H+ → 2-Hydroxy-3-oxopropanoate + CO2 in the cytosol. Glyoxalate carboligase (EC 4.1.1.47), encoded by WP_063774182.1.
- ATP + (R)-Glycerate → 3-Phospho-D-glycerate + ADP + H+ in the cytosol. Glycerate kinase (EC 2.7.1.31), encoded by WP_051943217.1.

Calvin cycle/Pentose phosphate pathway
- (R)-S-Lactoylglutathione ⇌ Reduced glutathione + Methylglyoxal in the cytosol. Glyoxalase I; Ni-dependent (EC 4.4.1.5), encoded by WP_037607012.1.

Terpenoid backbone biosynthesis
- Hydroxymethylglutaryl CoA → Acetoacetate + Acetyl-CoA in the cytosol. Hydroxymethylglutaryl-CoA lyase (EC 4.1.3.4), encoded by WP_037605281.1.

Fatty acid elongation
- Acetyl-CoA + 20 H+ + 7 Malonyl-CoA + 14 NADPH → 7 CO2 + 8 CoA + 6 H2O + Hexadecanoate (n-C16:0) + 14 NADP+ in the cytosol. B-ketoacyl synthetase (palmitate, n-C16:0) (EC 2.3.1.85), encoded by WP_037605096.1 and WP_037607962.1.

Channel-type facilitator
- Potassium [cytosol] + H+ [extracellular space] → H+ [cytosol] + Potassium [extracellular space]. Potassium transport out via proton antiport, encoded by WP_084714195.1.
- Nitrite [cytosol] → Nitrite [extracellular space]. Nitrite transport, extracellular, encoded by WP_037604877.1.

Laminarine Metabolism
- H2O + Laminaribiose → 2 D-Glucose in the cytosol. Laminaribiase, encoded by WP_037605123.1 or WP_084713278.1.
- 14 H2O + Laminarin (n=30 repeat units, beta -1,3 glc) → 15 Laminaribiose in the extracellular space. Laminarinase (extracellular), encoded by WP_051944448.1.

Photosynthesis
- H+ + NADPH + 0.5 O2 → H2O + NADP+ in the cytosol. Mehler reaction (EC 1.6.3.2), encoded by WP_037606200.1.

Inositol phosphate metabolism
- D-Glucose 6-phosphate → 1D-myo-Inositol 1-phosphate in the cytosol. Myo Inositol 1 phosphate synthase (EC 5.5.1.4), encoded by WP_037601522.1.

1 2 Propanediol Catabolism
- CoA + NAD+ + Propanal ⇌ H+ + NADH + Propanoyl-CoA in the cytosol. Methylmalonate-semialdehyde dehydrogenase (propanol) (EC 1.2.1.87), encoded by WP_051944747.1.

Inositol Metabolism
- CoA + Malonate semialdehyde + NAD+ → Acetyl-CoA + CO2 + NADH in the cytosol. Methylmalonate-semialdehyde dehydrogenase (malonic semialdehyde) (EC 1.2.1.27), encoded by WP_051944747.1.

Sugar Metabolism
- Maltoheptaose → Maltooligosyltrehalose in the cytosol. MOTS, encoded by WP_037604697.1.
- H2O + Maltooligosyltrehalose → Maltopentaose + Trehalose in the cytosol. MOTH, encoded by WP_051943232.1.

NAD Metabolism
- ATP + Deamino-NAD+ + L-Glutamine + H2O → AMP + L-Glutamate + H+ + NAD+ + Diphosphate in the cytosol. Nicotinate-mononucleotide adenylyltransferase (EC 6.3.5.1), encoded by WP_037607194.1.
- H2O + NMN → Phosphate + N Ribosylnicotinamide C11H15N2O5 in the cytosol. Nicotinamide ribonucleotide phosphohydrolase (EC 3.1.3.5), no gene assigned.

Nicotinate and nicotinamide metabolism
- H+ + Nicotinate + 5-Phospho-alpha-D-ribose 1-diphosphate → Nicotinate D-ribonucleotide + Diphosphate in the cytosol. NAPRTase (EC 2.4.2.11), encoded by WP_051943635.1.

Other
- H+ + Ammonia ⇌ Ammonium in the cytosol. Ammomnium proton dissociation, spontaneous (no gene).

Biomass and maintenance functions
- ATP + H2O → ADP + H+ + Phosphate in the cytosol. Nucleoside-triphosphatase (ATP) (EC 3.6.4.9), encoded by WP_037601367.1 or WP_037606621.1 or WP_037607857.1.
- ATP + H2O → ADP + H+ + Phosphate in the cytosol. ATP maintenance requirement (EC 3.6.1.15, 3.6.1.3, 3.6.1.5), spontaneous (no gene).

Nitrite metabolism
- Nitrate + Reduced thioredoxin → H2O + Nitrite + Oxidized thioredoxin in the cytosol. NTRARz, encoded by WP_037608026.1.

Photorespiration/Glyoxylate Degredation
- H+ + Oxalate → CO2 + Formate in the cytosol. Oxalate decarboxylase (EC 4.1.1.2), encoded by WP_037605040.1.

Gluconeogenesis
- H+ + Pyruvate + Lipoamide → CO2 + S-Acetyldihydrolipoamide in the cytosol. Pyruvate dehydrogenase (lipoamide) (EC 1.2.4.1), encoded by WP_037605358.1 or (WP_037601383.1 and WP_084713142.1).
- CoA + S-Acetyldihydrolipoamide ⇌ Acetyl-CoA + Dihydrolipoamide in the cytosol. Pyruvate dehydrogenase (dihydrolipoamide) reversible (EC 2.3.1.12), encoded by WP_037601438.1.

Phenylalanine metabolism
- H2 + O2 + Phenylacetyl-CoA → 1,2-Dihydroxy-1,2-dihydrophenylacetyl-CoA in the cytosol. Phenylacetyl-CoA oxygenase/reductase, encoded by (WP_037604302.1 and WP_037604303.1 and WP_037604304.1 and WP_037609014.1 and WP_084714952.1) or (WP_037604303.1 and WP_037604304.1 and WP_037606949.1 and WP_037609014.1 and WP_084714952.1).

Respiration
- ATP + Diphosphate → ADP + Inorganic triphosphate in the cytosol. Polyphosphate kinase, encoded by WP_037609416.1 or WP_084714874.1.
- ATP + Phosphate → ADP + Diphosphate in the cytosol. Polyphosphate kinase, encoded by WP_037609416.1.

CoA Biosynthesis
- D-4'-Phosphopantothenate + ATP + L-Cysteine → N-((R)-4-Phosphopantothenoyl)-L-cysteine + AMP + H+ + Diphosphate in the cytosol. 4'-Phosphopantothenate:L-cysteine ligase (EC 6.3.2.5), encoded by WP_037606425.1.

Starch metabolism
- 399 H2O + Pullulan (n=1200 repeat units, alpha-1,4 and alph-1,6 bounds) → 400 Maltotriose in the extracellular space. Pullulane hydrolysis by alpha-1,6 pullulanase and ?, encoded by WP_051942908.1.

Vitamin B6 metabolism
- O2 + Pyridoxine → Hydrogen peroxide + Pyridoxal in the cytosol. Pyridoxine oxidase (EC 1.4.3.5), encoded by WP_037611020.1.

Pyridoxine Metabolism
- 2 Hydrogen peroxide + Pyridoxamine → 2 H2O + Ammonium + 0.5 O2 + Pyridoxal in the cytosol. Pyridoxal oxidase (EC 1.4.3.5), encoded by WP_037611020.1.

Alternate Carbon source
- H2O + Raffinose → D-Fructose + Melibiose in the periplasm. Raffinose hydrolase (EC 3.2.1.26), no gene assigned.

Cofactor Metabolism
- Isochorismate + Succinic semialdehyde → 2-Succinyl-6-hydroxy-2,4-cyclohexadiene-1-carboxylate + Pyruvate in the cytosol. SHCHCS, no gene assigned.
- Fe2+ + Sirohydrochlorin 2 → 2 H+ + Siroheme in the cytosol. SHCHF2, encoded by WP_037606513.1.

Glycogen and sucrose metabolism
- D-Fructose 6-phosphate + UDPglucose → H+ + Sucrose 6-phosphate + UDP in the cytosol. Sucrose phosphate synthase (EC 2.4.1.14), encoded by WP_084713047.1.

Lipopolysaccharide biosynthesis
- DTDP-L-rhamnose + NADP+ ⇌ DTDP-4-dehydro-6-deoxy-L-mannose + H+ + NADPH in the cytosol. DTDP-4-dehydrorhamnose reductase (EC 1.1.1.133), no gene assigned.

Cofactor and Prosthetic Group Metabolism
- Hydrogen peroxide + Reduced thioredoxin → 2 H2O + Oxidized thioredoxin in the cytosol. Hydrogen peroxide reductase (thioredoxin) (EC 1.11.1.16), encoded by (WP_037601515.1 and WP_037605363.1) or (WP_037601568.1 and WP_037605363.1) or (WP_037602121.1 and WP_037605363.1).

Tryptophan metabolism
- 2-Oxoglutarate + L-Tryptophan ⇌ L-Glutamate + Indolepyruvate in the cytosol. Tryptophan transaminase (EC 2.6.1.27), encoded by WP_037601933.1 or WP_037604794.1 or WP_037606496.1.

UREA CYCLE
- 2 H+ + H2O + Urea → CO2 + 2 Ammonium in the cytosol. Urease (EC 3.5.1.5), encoded by WP_037605229.1 and WP_037609572.1 and WP_051943523.1.